Sulfur relay system - Osmerus eperlanus (European smelt)
KEGG pathway oep04122
Organism: Osmerus eperlanus (European smelt) (Eukaryotes > Animals > Fishes > other Teleostei)
Projected from a reference pathway through KEGG orthologs, so not all of it need apply to this organism.
Class: Genetic Information Processing > Folding, sorting and degradation

Interactions and regulation (reference wiring, genes placed by orthology):
Key: -> activation, -| inhibition, => induced expression, =| repressed expression, --- binding, -+- dissociation, ..> indirect effect, -/- lost interaction, ... state change.
nfs1 -> mpst/134024097 [TST]
mpst/134024097 [TST] -> mocs3
ctu1 -> ctu2
nfs1 -> mocs3
urm1 -> mocs3
134033509 [MOCS2B] --- mocs3; mocs2

Genes:
134024097: thiosulfate/3-mercaptopyruvate sulfurtransferase [K01011; EC 2.8.1.1, 2.8.1.2]
mpst (134039234): thiosulfate/3-mercaptopyruvate sulfurtransferase [K01011; EC 2.8.1.1, 2.8.1.2]
134033509: molybdopterin synthase catalytic subunit [K03635; EC 2.8.1.12]
nfs1 (134027750): cysteine desulfurase [K04487; EC 2.8.1.7]
mocs3 (134026184): adenylyltransferase and sulfurtransferase [K11996; EC 2.7.7.80, 2.8.1.11]
urm1 (134034153): ubiquitin related modifier 1 [K12161]
ctu1 (134015401): cytoplasmic tRNA 2-thiolation protein 1 [K14168; EC 2.7.7.-]
ctu2 (134028394): cytoplasmic tRNA 2-thiolation protein 2 [K14169]
mocs2 (134033510): molybdopterin synthase sulfur carrier subunit [K21232]
